KBase model GCF_000517445.1, a genome-scale metabolic model of Thermococcus paralvinellae: subsystems with one or two reactions
The model file names no subsystems; reactions are grouped by the subsystem or pathway that their identifiers have in BiGG, VMH, KEGG or MetaCyc, so a group may be only a fragment of its pathway.

Phenylalanine metabolism
- H2O + H+ + 2-Phenylacetamide <-> NH3 + PACT in the cytosol. 2-phenylacetamide amidohydrolase (EC 3.5.1.4), encoded by TES1_RS09055.
- 2-Oxoglutarate + L-Phenylalanine <-> L-Glutamate + Phenylpyruvate in the cytosol. L-Phenylalanine:2-oxoglutarate aminotransferase (EC 2.6.1.1, 2.6.1.5, 2.6.1.57), encoded by (TES1_RS02540 and TES1_RS04335) or (TES1_RS04875 and hisC [TES1_RS02650]) or (TES1_RS02560 and TES1_RS06960).

Alternate Carbon Metabolism
- H2O + LACT <-> D-Glucose + Galactose in the cytosol. Lactose galactohydrolase (EC 3.2.1.108, 3.2.1.23), encoded by TES1_RS08325.

(aminomethyl)phosphonate degradation
- H2O + PPi -> 2 Phosphate + H+ in the cytosol. diphosphate phosphohydrolase (EC 3.6.1.1), encoded by TES1_RS10275.

Transport, extracellular
- L-Proline [extracellular space] + Na+ [extracellular space] <-> L-Proline [cytosol] + Na+ [cytosol]. Na+/Proline-L symporter, encoded by TES1_RS03550.
- Ca2+ [extracellular space] + H+ [cytosol] -> Ca2+ [cytosol] + H+ [extracellular space]. calcium transport in/out via proton antiporter (EC 2.A.19.-.-), no gene assigned.

Cysteine Metabolism
- H2S2O3 + O-Acetyl-L-serine + trdrd -> Acetate + H+ + Sulfite + L-Cysteine + trdox in the cytosol. O3-acetyl-L-serine:thiosulfate 2-amino-2-carboxyethyltransferase (reducing, L-cysteine-forming) (EC 2.5.1.47, 2.5.1.49), encoded by TES1_RS07305 and TES1_RS06430.

Transport, Vacuolar
- H2O [cytosol] -> H2O [extracellular space]. H2Ot5, no gene assigned.
- L-Glutamate [extracellular space] + H+ [extracellular space] <-> L-Glutamate [cytosol] + H+ [cytosol]. GLUt2, encoded by TES1_RS01930.

Naphthalene degradation
- Succinyl-CoA + Naphthyl-2-methyl-succinic acid <-> Succinate + Naphthyl-2-methyl-succinyl-CoA in the cytosol. rxn04713 (EC 2.8.3.-), encoded by TES1_RS05630.

Peptidoglycan Metabolism
- ATP + NH3 + Undecaprenyl-diphospho-N-acetylmuramoyl-(N-acetylglucosamine)-L-alanyl-D-glutamyl-L-lysyl-D-alanyl-D-alanine -> ADP + Phosphate + H+ + Undecaprenyl-diphospho-N-acetylmuramoyl-(N-acetylglucosamine)-L-alanyl-D-glutaminyl-L-lysyl-D-alanyl-D-alanine in the cytosol. Undecaprenyl-diphospho-N-acetylmuramoyl-(N-acetylglucosamine)- (EC 6.3.1.2), encoded by glnA [TES1_RS08810].

Aminobenzoate degradation
- H2O + Benzamide -> NH3 + Benzoate in the cytosol. Acylamide aminohydrolase (EC 3.5.1.4), encoded by TES1_RS09055.
- H2O + 4-Nitrophenyl phosphate -> Phosphate + PNP in the cytosol. 4-Nitrophenyl phosphate phosphohydrolase (EC 3.1.3.1, 3.1.3.2, 3.1.3.41), encoded by TES1_RS09060 and TES1_RS10450.

Synthesis and degradation of ketone bodies
- H2O + Acetyl-CoA + Acetoacetyl-CoA -> CoA + H+ + HMG-CoA in the cytosol. acetyl-CoA:acetoacetyl-CoA C-acetyltransferase (thioester-hydrolysing, carboxymethyl-forming) (EC 2.3.3.10, 4.1.3.5), encoded by TES1_RS06990.

Lipoic acid metabolism
- ATP + Lipoate <-> PPi + Lipoyl-AMP in the cytosol. ATP:lipoate adenylyltransferase (EC 2.7.7.63), encoded by lplA [TES1_RS09290].

superpathway of chorismate metabolism
- H2O + GTP -> Formate + H+ + 7,8-Dihydroneopterin 3'-triphosphate in the cytosol. GTP 7,8-8,9-dihydrolase (EC 3.5.4.16), encoded by TES1_RS03505.
- 1-4-Dihydroxy-2-naphthoate + Farnesylfarnesylgeraniol -> CO2 + PPi + 2-Demethylmenaquinol 8 in the cytosol. 1,4-dihydroxy-2-naphthoate octaprenyltransferase (EC 2.5.1.74), no gene assigned.

Lysine degradation
- 2-Oxo-6-aminocaproate -> H2O + H+ + delta1-Piperideine-2-carboxylate in the cytosol. 6-Amino-2-oxohexanoate cyclation, no gene assigned.
- L-Lysine <-> L-beta-Lysine in the cytosol. L-Lysine 2,3-aminomutase (EC 5.4.3.2), encoded by TES1_RS01425.

Butanoate metabolism
- Acetate + Butyryl-CoA <-> Acetyl-CoA + Butyrate in the cytosol. Butanoyl-CoA:acetate CoA-transferase (EC 2.8.3.8), encoded by TES1_RS05630.

Galactose metabolism
- UDP-glucose <-> UDP-galactose in the cytosol. UDPglucose 4-epimerase (EC 5.1.3.2), encoded by TES1_RS06025 and TES1_RS08805.

Oxidoreduction of electron transfer metabolites
- NADH [cytosol] + 4.5 H+ [cytosol] + Ubiquinone-8 [cytosol] <-> NAD [cytosol] + 3.5 H+ [extracellular space] + Ubiquinol-8 [cytosol]. NADH dehydrogenase (ubiquinone-8 & 3.5 protons) (EC 1.6.5.3), encoded by cdr [TES1_RS00375] or (TES1_RS04540 and TES1_RS04545 and TES1_RS07605 and TES1_RS04555 and TES1_RS04535 and TES1_RS04550 and nuoI [TES1_RS04525] and TES1_RS07620 and TES1_RS04530).

Glutathione metabolism
- H2O + Cys-Gly <-> Glycine + L-Cysteine in the cytosol. L-cysteinylglycine dipeptidase (EC 3.4.11.1, 3.4.11.2, 3.4.11.23), encoded by map [TES1_RS04050] or pepQ [TES1_RS01995] or TES1_RS05415 or TES1_RS05415.
- L-Glutamate + Cys-Gly -> H2O + GSH in the cytosol. glutathione gamma-glutamylaminopeptidase (EC 2.3.2.2, 3.4.19.13), no gene assigned.

Citrate cycle (TCA cycle)
- L-Malate <-> H2O + Fumarate in the cytosol. (S)-malate hydro-lyase (fumarate-forming) (EC 4.2.1.2), encoded by TES1_RS08210 and TES1_RS08230.
- ATP + CoA + Succinate -> ADP + Phosphate + Succinyl-CoA in the cytosol. Succinate:CoA ligase (ADP-forming) (EC 6.2.1.5), no gene assigned.

acetoin degradation
- NAD + CoA + ACTN <-> NADH + Acetyl-CoA + H+ + Acetaldehyde in the cytosol. acetyl-CoA:acetoin O-acetyltransferase (EC 2.3.1.190), encoded by TES1_RS00275 and TES1_RS00270.

Glycerolipid metabolism
- NADH + H+ + Glycerone -> NAD + Glycerol in the cytosol. glycerol:NAD+ 2-oxidoreductase (EC 1.1.1.6), no gene assigned.
- ATP + Glycerol <-> ADP + H+ + Glycerol-3-phosphate in the cytosol. ATP:glycerol 3-phosphotransferase (EC 2.7.1.30), encoded by glpK [TES1_RS01590].

Carbon fixation in photosynthetic organisms
- D-fructose-6-phosphate + Glyceraldehyde3-phosphate <-> D-Xylulose5-phosphate + D-Erythrose4-phosphate in the cytosol. D-Fructose 6-phosphate:D-glyceraldehyde-3-phosphate glycolaldehyde transferase (EC 2.2.1.1), encoded by TES1_RS02495 or TES1_RS02490.

Methionine and cysteine metabolism
- Succinate + H+ + Cystathionine <-> L-Cysteine + O-Succinyl-L-homoserine in the cytosol. O-Succinyl-L-homoserine succinate-lyase (adding cysteine) (EC 2.5.1.48), encoded by TES1_RS01270.

Central Metabolism
- CO2 + H+ + Succinyl-CoA + Reducedferredoxin <-> CoA + 2-Oxoglutarate + Oxidizedferredoxin in the cytosol. 2-oxoglutarate synthase (rev) (EC 1.2.7.3), encoded by (TES1_RS03420 and TES1_RS03435) or (TES1_RS03425 and TES1_RS03410) or (TES1_RS02190 and TES1_RS03415 and TES1_RS03430) or TES1_RS03440.

Channel-type facilitator
- H+ [extracellular space] + K+ [cytosol] <-> H+ [cytosol] + K+ [extracellular space]. potassium transport out via proton antiport (EC 2.A.37.-.-), encoded by TES1_RS04040 or TES1_RS08925.

Styrene degradation
- H2O + Acrylamide -> NH3 + Acrylate in the cytosol. AMID5 (EC 3.5.1.4), encoded by TES1_RS09055.

Nucleotide Metabolism
- AMP + Triphosphate <-> ADP + PPi in the cytosol. adenylate kinase (Inorganic triphosphate), encoded by TES1_RS03120.

arsenic detoxification (mammals)
- Arsenite [cytosol] <-> Arsenite [extracellular space]. arsenite transporter via uniport, encoded by TES1_RS07555.

Tryptophan metabolism
- H2O + Indole-3-acetamide -> NH3 + Indoleacetate in the cytosol. Indole-3-acetamide amidohydrolase (EC 3.5.1.4), encoded by TES1_RS09055.

Nitrogen metabolism
- 2 H2O + NH3 + 6 Oxidizedferredoxin -> 8 H+ + Nitrite + 6 Reducedferredoxin in the cytosol. Ammonia:ferredoxin oxidoreductase (EC 1.7.7.1), no gene assigned.
- 2 H+ + Nitrite + 3 Ubiquinol-8 -> 2 H2O + NH3 + 3 Ubiquinone-8 in the cytosol. nitrite Reductase (Ubiquinole-8, periplasm), no gene assigned.

Fatty acid synthesis
- 8 H2O + 16 NADP + 7 CO2 + 7 ACP + Octadecanoyl-ACP -> 16 NADPH + 15 H+ + Acetoacetyl-ACP + 7 Malonyl-acyl-carrierprotein- in the cytosol. Fatty acid biosynthesis (n-C18:0), no gene assigned.

superpathway of purine nucleotides de novo biosynthesis II
- ATP + Formate + GAR -> ADP + Phosphate + H+ + N-Formyl-GAR in the cytosol. glycinamide ribonucleotide transformylase (EC 2.1.2.-), no gene assigned.

Valine, leucine, and isoleucine metabolism
- NAD + 2-Isopropylmalate -> NADH + CO2 + 4MOP in the cytosol. 3-isopropylmalate dehydrogenase, no gene assigned.
- NADH + H+ + Dimethylacryloyl-CoA -> NAD + Isovaleryl-CoA in the cytosol. acyl-CoA dehydrogenase (isovaleryl-CoA) (EC 1.3.99.10), no gene assigned.

Nucleotides and nucleic acids
- CO2 + H2O2 + H+ + Allantoin -> 2 H2O + O2 + Urate in the cytosol. uricase (EC 1.7.3.3), no gene assigned.

Pyridoxine Metabolism
- 2 H2O + 0.5 O2 + NH3 + Pyridoxal -> 2 H2O2 + PM in the cytosol. pyridoxal oxidase, no gene assigned.

Lipid A-core biosynthesis (E. coli K-12)
- 3 H+ + kdo2-lipid a + ADP-L-glycero-D-manno-heptose -> ADP + heptosyl-kdo2-lipidA in the cytosol. heptosyltransferase I (LPS core synthesis) (EC 2.4.-.-), no gene assigned.
- ADP-L-glycero-D-manno-heptose + heptosyl-kdo2-lipidA -> ADP + heptosyl-heptosyl-kdo2-lipidA in the cytosol. heptosyltransferase II (LPS core synthesis) (EC 2.-.-.-), no gene assigned.

Caffeine metabolism
- H2O + NADP + Formaldehyde + XAN -> NADPH + O2 + H+ + 1-Methylxanthine in the cytosol. rxn07760 (EC 1.13.12.-), no gene assigned.
- H2O + NADP + Formaldehyde + 1-Methylxanthine -> NADPH + O2 + H+ + Theophylline in the cytosol. rxn07766 (EC 1.13.12.-), no gene assigned.

beta-Alanine metabolism
- L-Aspartate + H+ -> CO2 + beta-Alanine in the cytosol. L-aspartate 1-carboxy-lyase (beta-alanine-forming) (EC 4.1.1.11, 4.1.1.15), no gene assigned.
- ATP + beta-Alanine + Pantoate -> PPi + AMP + 2 H+ + PAN in the cytosol. (R)-Pantoate:beta-alanine ligase (AMP-forming) (EC 6.3.2.1), no gene assigned.

D-Alanine metabolism
- ATP + 2 D-Alanine -> ADP + Phosphate + H+ + Ala-Ala in the cytosol. D-AlanineD-Alanine ligase (ADP-forming) (EC 6.3.2.4), no gene assigned.

superpathway of (Kdo)2-lipid A biosynthesis
- D-Ribulose5-phosphate -> D-Arabinose5-phosphate in the cytosol. D-arabinose-5-phosphate aldose-ketose-isomerase (EC 5.3.1.13), no gene assigned.

heptadecane biosynthesis
- ATP + ocdca + ACP -> PPi + AMP + 2 H+ + Octadecanoyl-ACP in the cytosol. stearate-[acyl-carrier-protein] ligase (EC 6.2.1.20), no gene assigned.

L-lysine biosynthesis I
- Pyruvate + L-Aspartate4-semialdehyde -> 2 H2O + H+ + Dihydrodipicolinate in the cytosol. L-Aspartate-4-semialdehyde hydro-lyase (adding pyruvate and cyclizing) (EC 4.2.1.52), no gene assigned.

Chloroalkane and chloroalkene degradation
- H2O + NAD + Formaldehyde -> NADH + Formate + 2 H+ in the cytosol. Formaldehyde:NAD+ oxidoreductase (EC 1.2.1.46), no gene assigned.

L-isoleucine degradation I
- NAD + CoA + 3MOP -> NADH + CO2 + 2-Methylbutyryl-CoA in the cytosol. (S)-3-methyl-2-oxopentanoate:NAD+ 2-oxidoreductase (CoA-methylbutanoylating) (EC 1.2.1.-, 1.2.1.25), no gene assigned.

Toluene degradation
- H2O + NADP + p-Hydroxybenzaldehyde -> NADPH + 2 H+ + 4-Hydroxybenzoate in the cytosol. 4-Hydroxybenzaldehyde:NADP+ oxidoreductase (EC 1.2.1.7), no gene assigned.

Fatty Acid Metabolism
- 2 H2O + NADP + Octadecenoyl-CoA -> NADPH + O2 + 2 H+ + strcoa in the cytosol. stearoyl-CoA desaturase (n-C18:0CoA -> n-C18:1CoA), no gene assigned.

superpathway of branched chain amino acid biosynthesis
- NADPH + H+ + 2-Aceto-2-hydroxybutanoate -> NADP + 2,3-Dihydroxy-3-methylvalerate in the cytosol. ketol-acid reductoisomerase (2-Acetolactate) (EC 1.1.1.86), no gene assigned.

Teichoic acid biosynthesis
- Isopentenyldiphosphate + all-trans-Hexaprenyl diphosphate -> PPi + H+ + all-trans-Heptaprenyl diphosphate in the cytosol. trans-hexaprenyltranstransferase (EC 2.5.1.-, 2.5.1.30), no gene assigned.

Threonine and Lysine Metabolism
- NADPH + NH3 + 2 H+ + tetrahydrodipicolinate -> NADP + meso-2,6-Diaminopimelate in the cytosol. diaminopimelate dehydrogenase, no gene assigned.